MapMan bin: Protein biosynthesis > ribosome biogenesis > small ribosomal subunit (SSU) > SSU processome > pre-40S ribosomal subunit nuclear assembly > UtpA module > assembly factor (UTP10)
Species: Selaginella moellendorffii
Database: MapMan bin assignment (PLAZA 5.0)
Identifier: 17.1.3.2.1.2.2
Parent bin: Protein biosynthesis > ribosome biogenesis > small ribosomal subunit (SSU) > SSU processome > pre-40S ribosomal subunit nuclear assembly > UtpA module

Genes assigned to this bin (1):
- SMO358G0582
